Organism: Agathobacter ruminis. Proteins placed by automatic annotation (unreviewed entries).

Sub-pathway: 1-deoxy-D-xylulose 5-phosphate from D-glyceraldehyde 3-phosphate and pyruvate
Step 1 of 1: 1-deoxy-D-xylulose-5-phosphate synthase (EC 2.2.1.7). Genes: dxs (CSX02_06100, A0A2G3E3E4)
  D-glyceraldehyde 3-phosphate + pyruvate + H(+) = 1-deoxy-D-xylulose 5-phosphate + CO2 [RHEA:12605]

Pathway: 1-deoxy-D-xylulose 5-phosphate biosynthesis (metabolic intermediate biosynthesis) in Agathobacter ruminis.
